Nitrogen metabolism in Lentinus brumalis

Class: Energy metabolism. Proteins placed by automatic annotation (unreviewed entries).

Member: glutamate synthase (NADH) (EC 1.4.1.14). Genes: OH76DRAFT_1551017 (A0A371DVJ9)
  2 L-glutamate + NAD(+) = L-glutamine + 2-oxoglutarate + NADH + H(+) [RHEA:13753]
